Nicotinate and nicotinamide metabolism in Tetrapisispora phaffii
Subsystem of ecModel (Yeast-Species-GEMs, ec_Tetrapisispora_phaffii_GEM), a genome-scale metabolic model of Tetrapisispora phaffii. It holds 35 reactions and 21 genes.

1. 5'-nucleotidase (CMP), EC 3.1.3.-
   CMP + H2O → cytidine + phosphate  (cytoplasm)
   Genes: SDT1 [G8BTX4_TETPH]

2. 5'-nucleotidase (UMP), EC 3.1.3.-
   H2O + UMP → phosphate + uridine  (cytoplasm)
   Genes: SDT1 [G8BTX4_TETPH]

3. uridine hydrolase, EC 3.2.2.3
   H2O + uridine → D-ribose + uracil  (cytoplasm)
   Genes: URH1 [G8BTS6_TETPH]

4. NAD diphosphatase, EC 3.6.1.22
   H2O + NAD → AMP + 2 H+ + NMN  (peroxisome)
   Genes: NPY1 [G8BYW6_TETPH]

5. NAD kinase, EC 2.7.1.23, 2.7.1.86
   ATP + NAD → ADP + H+ + NADP(+)  (cytoplasm)
   Genes: YEF1 [YEL041W] or UTR1 [G8BUN0_TETPH]

6. NAD kinase, EC 2.7.1.23, 2.7.1.86
   ATP + NAD → ADP + H+ + NADP(+)  (mitochondrion)
   Genes: YEF1 [YEL041W] or UTR1 [G8BUN0_TETPH] or POS5 [G8BYV2_TETPH]

7. NADH kinase, EC 2.7.1.23, 2.7.1.86
   ATP + NADH → ADP + H+ + NADPH  (cytoplasm)
   Genes: YEF1 [YEL041W] or UTR1 [G8BUN0_TETPH]

8. NADH kinase mitochondrial, EC 2.7.1.23, 2.7.1.86
   ATP + NADH → ADP + H+ + NADPH  (mitochondrion)
   Genes: YEF1 [YEL041W] or UTR1 [G8BUN0_TETPH] or POS5 [G8BYV2_TETPH]

9. ribosylnicotinamide kinase, EC 2.7.1.173, 2.7.1.22
   ATP + nicotinamide ribose → ADP + H+ + NMN  (cytoplasm)
   Genes: NRK1 [G8BXL9_TETPH]

10. nicotinamide-nucleotide adenylyltransferase (arm)
   ATP + H+ + NMN → pmet_r_0783  (cytoplasm)
   Genes: POF1 [G8BU93_TETPH] or NMA1 [G8BUZ2_TETPH]

11. nicotinamide-nucleotide adenylyltransferase (No1)
   pmet_r_0783 + 5.1536e-06 prot_G8BU93 → diphosphate + NAD  (cytoplasm)
   Genes: POF1 [G8BU93_TETPH]

12. nicotinamide-nucleotide adenylyltransferase (No2)
   pmet_r_0783 + 5.1536e-06 prot_G8BUZ2 → diphosphate + NAD  (cytoplasm)
   Genes: NMA1 [G8BUZ2_TETPH]

13. 5'-nucleotidase (IMP) (No1)
   H2O + IMP + 3.3347e-07 prot_G8BY63 → inosine + phosphate  (cytoplasm)
   Genes: ISN1 [G8BY63_TETPH]

14. inosine phosphorylase (No1)
   inosine + phosphate + 2.3343e-06 prot_G8BUI3 → alpha-D-ribose 1-phosphate(2-) + hypoxanthine  (cytoplasm)
   Genes: PNP1 [G8BUI3_TETPH]

15. guanosine phosphorylase (reversible) (No1)
   alpha-D-ribose 1-phosphate(2-) + guanine + 1.7581e-06 prot_G8BUI3 → guanosine + phosphate  (cytoplasm)
   Genes: PNP1 [G8BUI3_TETPH]

16. guanosine phosphorylase (No1)
   guanosine + phosphate + 4.7081e-06 prot_G8BUI3 → alpha-D-ribose 1-phosphate(2-) + guanine  (cytoplasm)
   Genes: PNP1 [G8BUI3_TETPH]

17. inosine phosphorylase (reversible) (No1)
   alpha-D-ribose 1-phosphate(2-) + hypoxanthine + 2.1872e-06 prot_G8BUI3 → inosine + phosphate  (cytoplasm)
   Genes: PNP1 [G8BUI3_TETPH]

18. NAD nucleosidase nuclear (arm)
   H2O + NAD → pmet_r_0767  (nucleus)
   Genes: SIR2 [G8C0V3_TETPH] or HST4 [G8BZX2_TETPH] or HST1 [YOL068C] or HST3 [G8BR29_TETPH] or HST2 [G8C218_TETPH]

19. NAD nucleosidase nuclear (No1)
   pmet_r_0767 [nucleus] + 2.0129e-05 prot_G8C0V3 [cytoplasm] → ADP-ribose [nucleus] + H+ [nucleus] + nicotinamide [nucleus]
   Genes: SIR2 [G8C0V3_TETPH]

20. NAD nucleosidase nuclear (No2)
   pmet_r_0767 [nucleus] + 2.0129e-05 prot_G8BZX2 [cytoplasm] → ADP-ribose [nucleus] + H+ [nucleus] + nicotinamide [nucleus]
   Genes: HST4 [G8BZX2_TETPH]

21. NAD nucleosidase nuclear (No3)
   pmet_r_0767 [nucleus] + 2.0129e-05 prot_G8BR29 [cytoplasm] → ADP-ribose [nucleus] + H+ [nucleus] + nicotinamide [nucleus]
   Genes: HST3 [G8BR29_TETPH]

22. NAD nucleosidase nuclear (No4)
   pmet_r_0767 [nucleus] + 2.0129e-05 prot_G8C218 [cytoplasm] → ADP-ribose [nucleus] + H+ [nucleus] + nicotinamide [nucleus]
   Genes: HST2 [G8C218_TETPH]

23. NAPRtase (No1)
   H+ [mitochondrion] + nicotinate [mitochondrion] + PRPP [mitochondrion] + 0.0011111 prot_G8BPM3 [cytoplasm] → diphosphate [mitochondrion] + nicotinic acid D-ribonucleotide [mitochondrion]
   Genes: NPT1 [G8BPM3_TETPH]

24. nicotinamide-nucleotide adenylyltransferase (No1)
   ATP [nucleus] + H+ [nucleus] + NMN [nucleus] + 5.1536e-06 prot_G8BUZ2 [cytoplasm] → diphosphate [nucleus] + NAD [nucleus]
   Genes: NMA1 [G8BUZ2_TETPH]

25. nicotinate-nucleotide diphosphorylase (carboxylating) (No1)
   2 H+ + PRPP + quinolinate + 0.00030864 prot_G8BWC4 → CO2 + diphosphate + nicotinic acid D-ribonucleotide  (cytoplasm)
   Genes: BNA6 [G8BWC4_TETPH]

26. nicotinate-nucleotide adenylyltransferase (No1)
   ATP + H+ + nicotinic acid D-ribonucleotide + 5.1536e-06 prot_G8BUZ2 → deamido-NAD(+) + diphosphate  (cytoplasm)
   Genes: NMA1 [G8BUZ2_TETPH]

27. NAD synthase (No1)
   ATP + deamido-NAD(+) + H2O + L-glutamine + 4.3403e-05 prot_G8BSM7 → AMP + diphosphate + H+ + L-glutamate + NAD  (cytoplasm)
   Genes: QNS1 [G8BSM7_TETPH]

28. nicotinate-nucleotide diphosphorylase (carboxylating) (No1)
   2 H+ [mitochondrion] + PRPP [mitochondrion] + quinolinate [mitochondrion] + 0.00030864 prot_G8BWC4 [cytoplasm] → CO2 [mitochondrion] + diphosphate [mitochondrion] + nicotinic acid D-ribonucleotide [mitochondrion]
   Genes: BNA6 [G8BWC4_TETPH]

29. purine-nucleoside phosphorylase (No1)
   nicotinamide ribose + phosphate + 4.9603e-06 prot_G8BU17 + 4.9603e-06 prot_G8BTS6 + 4.9603e-06 prot_G8BUI3 → alpha-D-ribose 1-phosphate(2-) + H+ + nicotinamide  (cytoplasm)
   Genes: URH1 [G8BTS6_TETPH] and MEU1 [G8BU17_TETPH] and PNP1 [G8BUI3_TETPH]

30. nicotinamidase, EC 3.5.1.19
   H2O + nicotinamide → ammonium + nicotinate  (cytoplasm)
   Genes: PNC1 [G8BUV6_TETPH]

31. NAPRtase (No1)
   H+ + nicotinate + PRPP + 0.0011111 prot_G8BPM3 → diphosphate + nicotinic acid D-ribonucleotide  (cytoplasm)
   Genes: NPT1 [G8BPM3_TETPH]

32. NAD synthase (No1)
   ATP [nucleus] + deamido-NAD(+) [nucleus] + H2O [nucleus] + L-glutamine [nucleus] + 4.3403e-05 prot_G8BSM7 [cytoplasm] → AMP [nucleus] + diphosphate [nucleus] + H+ [nucleus] + L-glutamate [nucleus] + NAD [nucleus]
   Genes: QNS1 [G8BSM7_TETPH]

33. NAD synthase (reversible) (No1)
   AMP [nucleus] + diphosphate [nucleus] + H+ [nucleus] + L-glutamate [nucleus] + NAD [nucleus] + 4.3403e-05 prot_G8BSM7 [cytoplasm] → ATP [nucleus] + deamido-NAD(+) [nucleus] + H2O [nucleus] + L-glutamine [nucleus]
   Genes: QNS1 [G8BSM7_TETPH]

34. guanosine phosphorylase (No1)
   guanosine [mitochondrion] + phosphate [mitochondrion] + 4.7081e-06 prot_G8BUI3 [cytoplasm] → alpha-D-ribose 1-phosphate(2-) [mitochondrion] + guanine [mitochondrion]
   Genes: PNP1 [G8BUI3_TETPH]

35. guanosine phosphorylase (reversible) (No1)
   alpha-D-ribose 1-phosphate(2-) [mitochondrion] + guanine [mitochondrion] + 1.7581e-06 prot_G8BUI3 [cytoplasm] → guanosine [mitochondrion] + phosphate [mitochondrion]
   Genes: PNP1 [G8BUI3_TETPH]

Genes: SDT1, NPY1, YEF1, UTR1, POS5, PNC1, NRK1, URH1, ISN1, SIR2, HST4, HST1, HST3, HST2, QNS1, NPT1, POF1, NMA1, BNA6, MEU1, PNP1